Pantothenate and CoA biosynthesis - Euzebyella marina
KEGG pathway emar00770
Organism: Euzebyella marina (Prokaryotes > Bacteria > Bacteroidota > Euzebyella)
Derived from the reference map by orthology, which does not show that the pathway is active here.
Class: Metabolism > Metabolism of cofactors and vitamins

Coenzyme A biosynthesis, pantothenate => CoA (module M00120, complete in this genome)
1) Pantothenate => D-4'-Phosphopantothenate. ATP + Pantothenate <=> ADP + D-4'-Phosphopantothenate (R03018, EC 2.7.1.33). Catalysed by type III pantothenate kinase: D1013_18090.
2) D-4'-Phosphopantothenate => (R)-4'-Phosphopantothenoyl-L-cysteine. CTP + D-4'-Phosphopantothenate + L-Cysteine <=> CMP + Diphosphate + (R)-4'-Phosphopantothenoyl-L-cysteine (R04231, EC 6.3.2.5). Catalysed by phosphopantothenoylcysteine decarboxylase / phosphopantothenate---cysteine ligase: coaBC (D1013_11120).
3) (R)-4'-Phosphopantothenoyl-L-cysteine => Pantetheine 4'-phosphate. (R)-4'-Phosphopantothenoyl-L-cysteine <=> Pantetheine 4'-phosphate + CO2 (R03269, EC 4.1.1.36). Catalysed by phosphopantothenoylcysteine decarboxylase / phosphopantothenate---cysteine ligase: coaBC.
4) Pantetheine 4'-phosphate <=> Dephospho-CoA. ATP + Pantetheine 4'-phosphate <=> Diphosphate + Dephospho-CoA (R03035, EC 2.7.7.3). Catalysed by pantetheine-phosphate adenylyltransferase: D1013_06280.
5) Dephospho-CoA => CoA. ATP + Dephospho-CoA <=> ADP + CoA (R00130, EC 2.7.1.24). Catalysed by dephospho-CoA kinase: D1013_11150.

Pantothenate biosynthesis, valine/L-aspartate => pantothenate (module M00119, partly present)
1) L-Valine <=> 3-Methyl-2-oxobutanoic acid. L-Valine + 2-Oxoglutarate <=> 3-Methyl-2-oxobutanoic acid + L-Glutamate (R01214, EC 2.6.1.42). Catalysed by branched-chain amino acid aminotransferase: D1013_13635, D1013_16070.
2) 3-Methyl-2-oxobutanoic acid => 2-Dehydropantoate. 5,10-Methylenetetrahydrofolate + 3-Methyl-2-oxobutanoic acid + H2O <=> Tetrahydrofolate + 2-Dehydropantoate (R01226, EC 2.1.2.11). Catalysed by 3-methyl-2-oxobutanoate hydroxymethyltransferase: panB (D1013_11365).
3) 2-Dehydropantoate <=> (R)-Pantoate. Reaction R02472. No gene is listed for this step.
4) New starting compound: L-Aspartate => beta-Alanine. L-Aspartate <=> beta-Alanine + CO2 (R00489, EC 4.1.1.11). Catalysed by aspartate 1-decarboxylase: D1013_19890.
5) (R)-Pantoate + beta-Alanine => Pantothenate. ATP + (R)-Pantoate + beta-Alanine <=> AMP + Diphosphate + Pantothenate (R02473, EC 6.3.2.1). Catalysed by pantoate--beta-alanine ligase: D1013_19885.

Further reactions
- CoA + Apo-[acyl-carrier protein] => Acyl-carrier protein + Adenosine 3',5'-bisphosphate. CoA + Apo-[acyl-carrier protein] <=> Adenosine 3',5'-bisphosphate + Acyl-carrier protein (R01625, EC 2.7.8.-). Catalysed by 4'-phosphopantetheinyl transferase: D1013_14035, D1013_19690.
- Acyl-carrier protein => Pantetheine 4'-phosphate + Apo-[acyl-carrier protein]. Acyl-carrier protein + H2O <=> Pantetheine 4'-phosphate + Apo-[acyl-carrier protein] (R01623, EC 3.1.4.14). Catalysed by acyl carrier protein phosphodiesterase: D1013_12640.
- Pyruvate => (S)-2-Acetolactate. (S)-2-Acetolactate + CO2 <=> 2 Pyruvate (R00226, EC 2.2.1.6). Catalysed by acetolactate synthase I/II/III large subunit: ilvB (D1013_12835); acetolactate synthase I/III small subunit: ilvN (D1013_12820).
- (S)-2-Acetolactate => (R)-2,3-Dihydroxy-3-methylbutanoate. (R)-2,3-Dihydroxy-3-methylbutanoate + NADP+ <=> (S)-2-Acetolactate + NADPH + H+ (R04439, EC 1.1.1.86). Catalysed by ketol-acid reductoisomerase: D1013_12815.
- (R)-2,3-Dihydroxy-3-methylbutanoate => 3-Methyl-2-oxobutanoic acid. (R)-2,3-Dihydroxy-3-methylbutanoate <=> 3-Methyl-2-oxobutanoic acid + H2O (R04441, EC 4.2.1.9). Catalysed by dihydroxy-acid dehydratase: ilvD (D1013_12840).
- Pantetheine => Pantetheine 4'-phosphate. ATP + Pantetheine <=> ADP + Pantetheine 4'-phosphate (R02971, EC 2.7.1.33). Catalysed by type III pantothenate kinase: D1013_18090.
- N-((R)-Pantothenoyl)-L-cysteine => (R)-4'-Phosphopantothenoyl-L-cysteine. ATP + N-((R)-Pantothenoyl)-L-cysteine <=> ADP + (R)-4'-Phosphopantothenoyl-L-cysteine (R04391, EC 2.7.1.33). Catalysed by type III pantothenate kinase: D1013_18090.

Modules complete in this genome
- Valine/isoleucine biosynthesis, pyruvate => valine / 2-oxobutanoate => isoleucine (M00019)
- Coenzyme A biosynthesis, pantothenate => CoA (M00120)
